One subsystem of PlantCoreMetabolism v2.0.0 (sshameer/Vallarino_et_al_2021), a genome-scale metabolic model of Solanum lycopersicum: 16 reactions and 53 genes.

1. F16ALDOLASE-RXN:Fructose-bisphosphate aldolase, EC 4.1.2.13
   FRUCTOSE-16-DIPHOSPHATE <=> Glyceraldehyde3-phosphate + DIHYDROXY-ACETONE-PHOSPHATE  (plastid)
   Genes: FBA2 [Solyc02g062340_._3] or Solyc10g054380_._2 or FBA3 [Solyc02g084440_._3] or FBA1 [Solyc01g110360_._3] or Solyc10g054390_._2 or LOC138338920 [Solyc10g054340_._1] or FBA7 [Solyc09g009260_._3] or FBA8 [Solyc10g083570_._2] or Solyc00g017920_._1 or LOC101264821 [Solyc05g008600_._3] or FBA6 [Solyc07g065900_._3]

2. TRIOSEPISOMERIZATION-RXN:Triosephosphate isomerase, EC 5.3.1.1
   Glyceraldehyde3-phosphate <=> DIHYDROXY-ACETONE-PHOSPHATE  (plastid)
   Genes: LOC101246286 [Solyc01g111120_._3] or LOC101253902 [Solyc06g005490_._3] or Solyc10g054870_._2 or LOC112942228 [Solyc09g064340_._1] or Solyc04g011510_._3 or LOC101250673 [Solyc03g098110_._3]

3. 1TRANSKETO-RXN:Transketolase, EC 2.2.1.1
   D-SEDOHEPTULOSE-7-P + Glyceraldehyde3-phosphate <=> RIBOSE_5P + XYLULOSE-5-PHOSPHATE  (plastid)
   Genes: LOC101251315 [Solyc01g018020_._2] or LOC101245299 [Solyc10g018300_._2] or Solyc05g050970_._3

4. RIB5PISOM-RXN:Ribose 5-phosphate epimerase, EC 5.3.1.6
   RIBOSE_5P <=> RIBULOSE-5P  (plastid)
   Genes: LOC101266787 [Solyc02g069620_._3] or Solyc05g008370_._1 or LOC101268721 [Solyc01g097800_._3] or Solyc09g059710_._2 or LOC101264255 [Solyc01g097460_._3] or Solyc04g047740_._2

5. RIBULP3EPIM-RXN:ribulose phosphate 3-epimerase, EC 5.1.3.1
   RIBULOSE-5P <=> XYLULOSE-5-PHOSPHATE  (plastid)
   Genes: LOC101264109 [Solyc03g115820_._3] or LOC101262009 [Solyc05g007260_._3]

6. 2TRANSKETO-RXN:Transketolase, EC 2.2.1.1
   ERYTHROSE-4P + XYLULOSE-5-PHOSPHATE <=> Glyceraldehyde3-phosphate + FRUCTOSE-6P  (plastid)

7. TRANSALDOL-RXN:Transaldolase, EC 2.2.1.2
   Glyceraldehyde3-phosphate + D-SEDOHEPTULOSE-7-P <=> ERYTHROSE-4P + FRUCTOSE-6P  (plastid)
   Genes: Solyc00g006800_._3

8. GAPOXNPHOSPHN-RXN:Glyceraldehyde 3-phosphate dehydrogenase (phosphorylating), EC 1.2.1.12
   NAD + Glyceraldehyde3-phosphate + Pi <=> 1,3-Bisphospho-D-glycerate + H+ + NADH  (plastid)
   Genes: GAPC2 [Solyc05g014470_._3] or Solyc05g014480_._3 or LOC101264615 [Solyc03g111000_._3] or Solyc01g098950_._2 or LOC101253541 [Solyc02g020940_._3] or Solyc03g111010_._3 or Solyc12g094640_._2 or LOC101255800 [Solyc06g071920_._3] or LOC101266713 [Solyc04g009030_._3] or Solyc05g014485_._1 or Solyc05g005820_._3 or LOC101256813 [Solyc10g005510_._3] or LOC101264004 [Solyc04g082630_._3]

9. PHOSGLYPHOS-RXN:Phosphoglycerate kinase, EC 2.7.2.3
   0.1 H+ + 0.9 ATP + 0.1 aATP + 3-Phosphoglycerate <=> 0.2 aADP + 1,3-Bisphospho-D-glycerate + 0.8 ADP  (plastid)
   Genes: LOC101253805 [Solyc07g066610_._3] or LOC101254111 [Solyc07g066600_._3] or LOC101264854 [Solyc09g008130_._3]

10. F16ALDOLASE-RXN:Fructose-bisphosphate aldolase, EC 4.1.2.13
   FRUCTOSE-16-DIPHOSPHATE <=> Glyceraldehyde3-phosphate + DIHYDROXY-ACETONE-PHOSPHATE  (cytoplasm)
   Genes: FBA2 [Solyc02g062340_._3] or Solyc10g054380_._2 or FBA3 [Solyc02g084440_._3] or FBA1 [Solyc01g110360_._3] or Solyc10g054390_._2 or FBA7 [Solyc09g009260_._3] or FBA8 [Solyc10g083570_._2] or Solyc00g017920_._1 or LOC101264821 [Solyc05g008600_._3] or FBA6 [Solyc07g065900_._3]

11. TRIOSEPISOMERIZATION-RXN:Triosephosphate isomerase, EC 5.3.1.1
   Glyceraldehyde3-phosphate <=> DIHYDROXY-ACETONE-PHOSPHATE  (cytoplasm)
   Genes: LOC101246286 [Solyc01g111120_._3] or LOC101253902 [Solyc06g005490_._3] or Solyc10g054870_._2 or LOC112942228 [Solyc09g064340_._1] or Solyc04g011510_._3 or LOC101250673 [Solyc03g098110_._3]

12. GAPOXNPHOSPHN-RXN:Glyceraldehyde 3-phosphate dehydrogenase (phosphorylating), EC 1.2.1.12
   NAD + 0.3 aPi + Glyceraldehyde3-phosphate + 0.7 Pi <=> NADH + 1.3 H+ + 1,3-Bisphospho-D-glycerate  (cytoplasm)
   Genes: GAPC2 [Solyc05g014470_._3] or Solyc05g014480_._3 or LOC101264615 [Solyc03g111000_._3] or Solyc01g098950_._2 or LOC101253541 [Solyc02g020940_._3] or Solyc03g111010_._3 or Solyc12g094640_._2 or LOC101255800 [Solyc06g071920_._3] or LOC101266713 [Solyc04g009030_._3] or Solyc05g014485_._1 or Solyc05g005820_._3 or LOC101256813 [Solyc10g005510_._3] or LOC101264004 [Solyc04g082630_._3]

13. PHOSGLYPHOS-RXN:Phosphoglycerate kinase, EC 2.7.2.3
   0.15 H+ + 3-Phosphoglycerate + 0.35 aATP + 0.65 ATP <=> 0.5 aADP + 0.5 ADP + 1,3-Bisphospho-D-glycerate  (cytoplasm)
   Genes: LOC101253805 [Solyc07g066610_._3] or LOC101254111 [Solyc07g066600_._3] or LOC101264854 [Solyc09g008130_._3]

14. RIBULP3EPIM-RXN:ribulose phosphate 3-epimerase, EC 5.1.3.1
   RIBULOSE-5P <=> XYLULOSE-5-PHOSPHATE  (cytoplasm)
   Genes: LOC101264109 [Solyc03g115820_._3] or LOC101262009 [Solyc05g007260_._3]

15. F16BDEPHOS-RXN:Fructose-bisphosphatase, EC 3.1.3.11
   0.3 H+ + FRUCTOSE-16-DIPHOSPHATE + H2O => 0.3 aPi + FRUCTOSE-6P + 0.7 Pi  (cytoplasm)
   Genes: LOC101260852 [Solyc09g011810_._3] or Solyc10g086720_._2 or LOC101262700 [Solyc12g056530_._2] or LOC101264273 [Solyc10g086730_._2] or LOC101253137 [Solyc01g106010_._3] or LOC101252443 [Solyc10g045430_._2] or LOC101256534 [Solyc10g078940_._2] or LOC101266629 [Solyc04g071340_._4]

16. F16BDEPHOS-RXN:Fructose-bisphosphatase, EC 3.1.3.11
   FRUCTOSE-16-DIPHOSPHATE + H2O => FRUCTOSE-6P + Pi  (plastid)
   Genes: LOC101260852 [Solyc09g011810_._3] or Solyc10g086720_._2 or LOC101262700 [Solyc12g056530_._2] or LOC101264273 [Solyc10g086730_._2] or LOC101253137 [Solyc01g106010_._3] or LOC101252443 [Solyc10g045430_._2] or LOC101256534 [Solyc10g078940_._2] or LOC101266629 [Solyc04g071340_._4]

Subsystem: formaldehydeassimilationIII(dihydroxyacetonecycle)